# Amino acid metabolism > degradation > branched-chain amino acid > acyl-CoA dehydrogenase oxidation > ETF electron transfer flavoprotein heterodimer

Organism: Eragrostis curvula
Source: MapMan bin assignment (PLAZA 5.0)

Amino acid metabolism > degradation > branched-chain amino acid > acyl-CoA dehydrogenase oxidation > ETF electron transfer flavoprotein heterodimer > subunit alpha (2):
EJB05_03382 EJB05_03398

Amino acid metabolism > degradation > branched-chain amino acid > acyl-CoA dehydrogenase oxidation > ETF electron transfer flavoprotein heterodimer > subunit beta (1):
EJB05_47425

Identifier: 4.2.7.8.1
Parent bin: Amino acid metabolism > degradation > branched-chain amino acid > acyl-CoA dehydrogenase oxidation
Child terms with annotated genes: Amino acid metabolism > degradation > branched-chain amino acid > acyl-CoA dehydrogenase oxidation > ETF electron transfer flavoprotein heterodimer > subunit alpha (2); Amino acid metabolism > degradation > branched-chain amino acid > acyl-CoA dehydrogenase oxidation > ETF electron transfer flavoprotein heterodimer > subunit beta (1)
